SCARB1
Organism: Bos taurus
Protein name: Scavenger receptor class B member 1

Ligands in cell-cell communication lists:
1. APOA1 (Apolipoprotein A-I): listed by ConnectomeDB2025; inferred from the human pair; PMID 38479648
2. APOB: listed by ConnectomeDB2025; inferred from the human pair; PMID 23812625
3. APOE (Apolipoprotein E): listed by ConnectomeDB2025; inferred from the human pair; PMID 12138091